MapMan bin: RNA processing > RNA splicing > U12-type-intron-specific minor spliceosome > U11/U12 small nuclear ribonucleoprotein particle (snRNP)
Species: Arabidopsis thaliana
Database: MapMan bin assignment (Mercator4 X4, Ensembl Plants 39)
Identifier: 16.4.4.2
Parent bin: RNA processing > RNA splicing > U12-type-intron-specific minor spliceosome
Child terms with annotated genes: RNA processing > RNA splicing > U12-type-intron-specific minor spliceosome > U11/U12 small nuclear ribonucleoprotein particle (snRNP) > U11/U12-20K snRNP component (1); RNA processing > RNA splicing > U12-type-intron-specific minor spliceosome > U11/U12 small nuclear ribonucleoprotein particle (snRNP) > U11/U12-25K snRNP component (1); RNA processing > RNA splicing > U12-type-intron-specific minor spliceosome > U11/U12 small nuclear ribonucleoprotein particle (snRNP) > U11/U12-31K snRNP component (1); RNA processing > RNA splicing > U12-type-intron-specific minor spliceosome > U11/U12 small nuclear ribonucleoprotein particle (snRNP) > U11/U12-65K snRNP component (1)

RNA processing > RNA splicing > U12-type-intron-specific minor spliceosome > U11/U12 small nuclear ribonucleoprotein particle (snRNP) > U11/U12-20K snRNP component (1):
AT5G26749

RNA processing > RNA splicing > U12-type-intron-specific minor spliceosome > U11/U12 small nuclear ribonucleoprotein particle (snRNP) > U11/U12-25K snRNP component (1):
- AT3G07860 (Ubiquitin-like superfamily protein)

RNA processing > RNA splicing > U12-type-intron-specific minor spliceosome > U11/U12 small nuclear ribonucleoprotein particle (snRNP) > U11/U12-31K snRNP component (1):
- U11/U12-31K (RNA recognition motif and CCHC-type zinc finger domains containing protein)

RNA processing > RNA splicing > U12-type-intron-specific minor spliceosome > U11/U12 small nuclear ribonucleoprotein particle (snRNP) > U11/U12-65K snRNP component (1):
- AT1G09230 (RNA-binding (RRM/RBD/RNP motifs) family protein)
